Glycine, serine, alanine, and threonine metabolism in Neisseria weaveri NCTC13585
Subsystem of EMBL GEMs Neisseria weaveri NCTC13585, a genome-scale metabolic model of Neisseria weaveri NCTC13585. It holds 3 reactions and 2 genes.
The model file names no subsystems; reactions are grouped by the subsystem or pathway that their identifiers have in BiGG, VMH, KEGG or MetaCyc, so a group may be only a fragment of its pathway.

1. HSDx, EC 1.1.1.3
   L-Homoserine + NAD+ <=> L-Aspartate 4-semialdehyde + H+ + NADH  (cytosol)
   Genes: WP_004284825.1

2. L-allo-Threonine Aldolase, EC 4.1.2.5
   L-Allo-threonine => Acetaldehyde + Glycine  (cytosol)
   Genes: WP_064130643.1

3. Threonine aldolase, EC 4.1.2.5
   L-Threonine => Acetaldehyde + Glycine  (cytosol)
   Genes: WP_064130643.1

Genes: WP_004284825.1, WP_064130643.1